L-phenylalanine biosynthesis III (cytosolic, plants)

Organism: Saccharum spontaneum
Source: WildsugarcaneCyc enzyme list, placed on PMN pathways by enzyme name (computationally predicted pathway/genome database)

Reactions in order:
1. H+ + prephenate => 3-phenyl-2-oxopropanoate + H2O + CO2 (EC 4.2.1.51; PREPHENATEDEHYDRAT-RXN)
   enzyme: prephenate dehydratase, encoded by SSPON.01G0029320-1A, SSPON.01G0052390-2D, SSPON.01G0052390-1C
2. L-phenylalanine + 2-oxoglutarate <=> 3-phenyl-2-oxopropanoate + L-glutamate (EC 2.6.1.57; PHEAMINOTRANS-RXN)
   no enzyme is linked to this step in the database
   follows step 3
3. L-tyrosine + 3-phenyl-2-oxopropanoate <=> 3-(4-hydroxyphenyl)pyruvate + L-phenylalanine (EC 2.6.1.57; RXN-15200)
   no enzyme is linked to this step in the database
   follows step 1
4. 3-(4-hydroxyphenyl)pyruvate + dioxygen => CO2 + homogentisate (EC 1.13.11.27; 4-HYDROXYPHENYLPYRUVATE-DIOXYGENASE-RXN)
   enzyme: 4-hydroxyphenylpyruvate dioxygenase, encoded by SSPON.04G0028680-2C, SSPON.04G0028680-3D, SSPON.02G0040350-1B, SSPON.02G0040350-2C, SSPON.04G0028680-1B, SSPON.04G0028680-1P, SSPON.04G0028690-1B

Genes (10): SSPON.01G0029320-1A, SSPON.01G0052390-2D, SSPON.01G0052390-1C, SSPON.04G0028680-2C, SSPON.04G0028680-3D, SSPON.02G0040350-1B, SSPON.02G0040350-2C, SSPON.04G0028680-1B, SSPON.04G0028680-1P, SSPON.04G0028690-1B

Identifier: PWY-7432
Pathway class: L-phenylalanine Biosynthesis
Evidence in the reference record: computational

Summary (from the reference record of this pathway):
Phenylalanine is one of the three proteinogenic aromatic amino acids produced only in plants and microorganisms which represents a central metabolite to which a major portion (~30%) of the carbon flux from photosynthesis is being directed [PMID 22554242]. Moreover, L-phenylalanine is precursor for a plethora of compounds which have been shown to be involved in plant defense (flavonoids - [PMID 11743081, 22404468]), signaling and protection (isoflavonoids - [PMID 12644640, 20921162]), reproduction (phenylpropanoids and volatiles - [PMID 20035037]) and general plant fitness (e.g. vitamin E - vitamin E biosynthesis (tocopherols); plastoquinone - plastoquinol-9 biosynthesis I; suberin - suberin monomers biosynthesis). The biosynthesis of L-phenylalanine has been known to comprise two major pathways, the pathway in plants via L-arogenate [PMID 20215586, 17726025] and the pathway via 2-oxo-3-phenylpropanoate utilized in microbes [PMID 15753077]. The plant pathway has been claimed to occur exclusively in plastids (reviewed in [PMID 22554242]). However, this all-plastidal paradigm was challenged when a cytosolic aromatic amino acid transaminase (PPY-AT) was detected in Petunia x hybrida which significantly contributed to the cellular L-phenylalanine biosynthesis. The PPY-AT was shown to exhibit an unusual substrate preference for L-tyrosine as amino donor and 2-oxo-3-phenylpropanoate as substrate forming L-phenylalanine and 4-hydroxyphenylpyruvate. Although PPY-AT also could utilize L-glutamate for L-phenylalanine formation the catalytic efficiency was clearly lower. The tyrosine:phenylpyruvate aminotransferase also catalyzed the corresponding reverse reactions with both co-substrates, i.e. 4-hydroxyphenylpyruvate and 2-oxoglutarate, respectively but with considerably less activity. The new cytosolic aromatic amino acid transaminase step was discussed as mediator for the interconnection of L-tyrosine catabolismus and L-phenylalanine anabolismus which will add another level of complexity to L-phenylalanine metabolism in plants [PMID 24270997]. The exactly same forward and reverse reactions were also carried out by a Cucumis melo aromatic amino acid transaminase [PMID 24270997] which had been previously reported to be involved in the formation of L-phenylalanine-derived volatiles in melon [PMID 20065117]. The generated 4-hydroxyphenylpyruvate produced in the forward reaction with 2-oxo-3-phenylpropanoate and L-tyrosine has been proposed to be involved in the formation of homogentisate which in turn for example feeds into vitamin E (tocopherols and tocotrienols) biosynthesis (e.g. vitamin E biosynthesis (tocotrienols)) [PMID 24270997]. The preceding enzymatic step in the pathway converting prephenate to 2-oxo-3-phenylpropanoate catalyzed by prephenyl dehydratase (PDT) remains to be elucidated although the catalytic activity was observed in extracts from Petunia petals [PMID 24270997].
